Organism: Punica granatum
Source: MapMan bin assignment (PLAZA 5.0)

Genes assigned to this bin (1):
- PGR031G2627

MapMan bin: Protein biosynthesis > ribosome biogenesis > small ribosomal subunit (SSU) > SSU processome > pre-40S ribosomal subunit nuclear assembly > UtpA module > assembly factor (UTP4/PCN)
Identifier: 17.1.3.2.1.2.1
Parent bin: Protein biosynthesis > ribosome biogenesis > small ribosomal subunit (SSU) > SSU processome > pre-40S ribosomal subunit nuclear assembly > UtpA module
